Hydrogen sulfide biosynthesis in Amanita muscaria Koide BX008

Class: Sulfur metabolism. Proteins placed by automatic annotation (unreviewed entries).

Sub-pathway: sulfite from sulfate
Step 1 of 3: sulfate adenylyltransferase (EC 2.7.7.4); adenylyl-sulfate kinase (EC 2.7.1.25). Genes: MET3 (M378DRAFT_1033630, A0A0C2TGE4)
  sulfate + ATP + H(+) = adenosine 5'-phosphosulfate + diphosphate [RHEA:18133]
  adenosine 5'-phosphosulfate + ATP = 3'-phosphoadenylyl sulfate + ADP + H(+) [RHEA:24152]
Step 2 of 3: adenylyl-sulfate kinase (EC 2.7.1.25). Genes: M378DRAFT_21872 (A0A0C2TP54)
  adenosine 5'-phosphosulfate + ATP = 3'-phosphoadenylyl sulfate + ADP + H(+) [RHEA:24152]
